One subsystem of EMBL GEMs Balneola vulgaris DSM 17893, a genome-scale metabolic model of Balneola vulgaris DSM 17893: 12 reactions and 9 genes.
The model file names no subsystems; reactions are grouped by the subsystem or pathway that their identifiers have in BiGG, VMH, KEGG or MetaCyc, so a group may be only a fragment of its pathway.

- 2-Amino-4-hydroxy-6-(erythro-1,2,3-trihydroxypropyl)dihydropteridine triphosphate + 3 H2O → Dihydroneopterin + 2 H+ + 3 Phosphate in the cytosol. Alkaline phosphatase  Dihydroneopterin (EC 3.1.3.1), encoded by WP_018126375.1.
- NADPH + Folate → 7,8-Dihydrofolate + NADP+ in the cytosol. Folate reductase (EC 1.5.1.3), encoded by WP_018126295.1.
- ATP + Formate + 5,6,7,8-Tetrahydrofolate → 10-Formyltetrahydrofolate + ADP + Phosphate in the cytosol. Formate-tetrahydrofolate ligase (EC 6.3.4.3), encoded by WP_018126711.1.
- H2O + 5,10-Methenyltetrahydrofolate ⇌ 10-Formyltetrahydrofolate + H+ in the cytosol. Methenyltetrahydrofolate cyclohydrolase (EC 3.5.4.9), encoded by WP_018126711.1.
- Glycolaldehyde + H2O + NAD+ → Glycolate + 2 H+ + NADH in the cytosol. Glycolaldehyde dehydrogenase (EC 1.2.1.21), encoded by WP_018126556.1 or WP_018128382.1.
- ATP + 2 Amino 4 hydroxy 6 hydroxymethyl 7 8 dihydropteridine → AMP + H+ + 2 Amino 4 hydroxy 6 hydroxymethyl 7 8 dihydropteridine diphosphate in the cytosol. 2-amino-4-hydroxy-6-hydroxymethyldihydropteridine diphosphokinase, no gene assigned.
- 4-Aminobenzoate + 2 Amino 4 hydroxy 6 hydroxymethyl 7 8 dihydropteridine diphosphate → Dihydropteroate + Diphosphate in the cytosol. Dihydropteroate synthase (EC 2.5.1.15), encoded by WP_018127335.1.
- 5,10-Methylenetetrahydrofolate + NADP+ ⇌ 5,10-Methenyltetrahydrofolate + NADPH in the cytosol. Methylenetetrahydrofolate dehydrogenase (NADP) (EC 1.5.1.5), encoded by WP_018126711.1.
- H2O + 5,10-Methenyltetrahydrofolate → 5-Formyltetrahydrofolate + H+ in the cytosol. Tetrahydrofolate aminomethyltransferase (EC 2.1.2.10), encoded by WP_018126223.1.
- 5-Formyltetrahydrofolate + ATP → ADP + 5,10-Methenyltetrahydrofolate + Phosphate in the cytosol. 5 formethyltetrahydrofolate cyclo ligase (EC 6.3.3.2), encoded by WP_018126603.1.
- 5,10-Methylenetetrahydrofolate + NAD+ → 5,10-Methenyltetrahydrofolate + NADH in the cytosol. Methylenetetrahydrofolate dehydrogenase  NAD (EC 1.5.1.15), encoded by WP_018126711.1.
- 2 H+ + 5,10-Methylenetetrahydrofolate + NADPH → 5-Methyltetrahydrofolate + NADP+ in the cytosol. 5 10 methylenetetrahydrofolatereductase  NADPH (EC 1.5.1.20), encoded by WP_018126621.1.

Genes: WP_018126375.1, WP_018127335.1, WP_018126295.1, WP_018126603.1, WP_018126711.1, WP_018126556.1, WP_018128382.1, WP_018126621.1, WP_018126223.1

Subsystem: Folate Metabolism